Pathway: Degradation of flavonoids - Corynebacterium glyciniphilum
KEGG pathway cgy00946
Organism: Corynebacterium glyciniphilum (Prokaryotes > Bacteria > Actinomycetota > Corynebacterium)
Derived from the reference map by orthology, which does not show that the pathway is active here.
Class: Metabolism > Biosynthesis of other secondary metabolites

Reactions
* Daidzin => Daidzein. Daidzin + H2O <=> Daidzein + beta-D-Glucose (R13051, EC 3.2.1.21). Catalysed by beta-glucosidase: bglB (CGLY_15835).
* Genistin => Genistein. Genistin + H2O <=> Genistein + beta-D-Glucose (R13052, EC 3.2.1.21). Catalysed by beta-glucosidase: bglB.
* Isoquercitrin => Quercetin. Isoquercitrin + H2O <=> Quercetin + beta-D-Glucose (R13065, EC 3.2.1.21). Catalysed by beta-glucosidase: bglB.
* Naringenin 7-O-beta-D-glucoside => Naringenin. Naringenin 7-O-beta-D-glucoside + H2O <=> Naringenin + beta-D-Glucose (R13081, EC 3.2.1.21). Catalysed by beta-glucosidase: bglB.
